L-tryptophan biosynthesis in Anaeromyces robustus

Class: Amino-acid biosynthesis. Proteins placed by automatic annotation (unreviewed entries).

Sub-pathway: L-tryptophan from chorismate
Step 4 of 5: indole-3-glycerol-phosphate synthase (EC 4.1.1.48); phosphoribosylanthranilate isomerase (EC 5.3.1.24); anthranilate synthase (EC 4.1.3.27). Genes: BCR32DRAFT_240802 (A0A1Y1XLN1)
  1-(2-carboxyphenylamino)-1-deoxy-D-ribulose 5-phosphate + H(+) = (1S,2R)-1-C-(indol-3-yl)glycerol 3-phosphate + CO2 + H2O [RHEA:23476]
  N-(5-phospho-beta-D-ribosyl)anthranilate = 1-(2-carboxyphenylamino)-1-deoxy-D-ribulose 5-phosphate [RHEA:21540]
  chorismate + L-glutamine = anthranilate + pyruvate + L-glutamate + H(+) [RHEA:21732]
Step 4 of 5: indole-3-glycerol-phosphate synthase (EC 4.1.1.48); anthranilate synthase (EC 4.1.3.27). Genes: BCR32DRAFT_330979 (A0A1Y1V9A6)
  1-(2-carboxyphenylamino)-1-deoxy-D-ribulose 5-phosphate + H(+) = (1S,2R)-1-C-(indol-3-yl)glycerol 3-phosphate + CO2 + H2O [RHEA:23476]
  chorismate + L-glutamine = anthranilate + pyruvate + L-glutamate + H(+) [RHEA:21732]
Step 5 of 5: tryptophan synthase (EC 4.2.1.20). Genes: BCR32DRAFT_325239 (A0A1Y1XJ98), BCR32DRAFT_228416 (A0A1Y1XMM3), BCR32DRAFT_274908 (A0A1Y1XMM5)
  (1S,2R)-1-C-(indol-3-yl)glycerol 3-phosphate + L-serine = D-glyceraldehyde 3-phosphate + L-tryptophan + H2O [RHEA:10532]

Not placed at a step:
Other members. Genes: BCR32DRAFT_240801 (A0A1Y1XLN3)
